Pathway: Toluene degradation - Brevibacterium aurantiacum
KEGG pathway blin00623
Organism: Brevibacterium aurantiacum (Prokaryotes > Bacteria > Actinomycetota > Brevibacterium)
Derived from the reference map by orthology, which does not show that the pathway is active here.
Class: Metabolism > Xenobiotics biodegradation and metabolism

Reactions
- Benzaldehyde => Benzoate. Benzaldehyde + NAD+ + H2O <=> Benzoate + NADH + H+ (R01419, EC 1.2.1.28). Catalysed by benzaldehyde dehydrogenase (NAD): BLSMQ_0791.
- 3-Cresol => 2,3-Dihydroxytoluene. 3-Cresol + Oxygen + NADPH + H+ <=> 2,3-Dihydroxytoluene + NADP+ + H2O (R03566, EC 1.14.13.7). Catalysed by phenol 2-monooxygenase (NADPH): BLSMQ_0802, BLSMQ_3182.
- 3-Hydroxybenzaldehyde => 3-Hydroxybenzoate. 3-Hydroxybenzaldehyde + NAD+ + H2O <=> 3-Hydroxybenzoate + NADH + H+ (R07667, EC 1.2.1.28). Catalysed by benzaldehyde dehydrogenase (NAD): BLSMQ_0791.
- 4-Hydroxybenzaldehyde => 4-Hydroxybenzoate. 4-Hydroxybenzaldehyde + NAD+ + H2O <=> 4-Hydroxybenzoate + NADH + H+ (R01293, EC 1.2.1.28). Catalysed by benzaldehyde dehydrogenase (NAD): BLSMQ_0791.
